Organism: Eragrostis tef
Source: PlantRegMap (part 2 of 3)
Method: promoter scan with the factor's binding motif, no further support

Genes with the motif in their promoter, continued:
maker-scaffold2155-snap-gene-0.21, maker-scaffold2156-snap-gene-1.47, maker-scaffold2169-augustus-gene-1.25, maker-scaffold217-snap-gene-1.56, maker-scaffold2175-snap-gene-0.42, maker-scaffold2176-augustus-gene-0.33, maker-scaffold2177-snap-gene-0.22, maker-scaffold219-augustus-gene-0.26, maker-scaffold2199-snap-gene-0.34, maker-scaffold2205-augustus-gene-2.10, maker-scaffold22064-snap-gene-0.2, maker-scaffold2214-snap-gene-0.37, maker-scaffold2223-augustus-gene-1.10, maker-scaffold2224-snap-gene-1.79, maker-scaffold2234-augustus-gene-0.15, maker-scaffold2242-snap-gene-0.34, maker-scaffold2244-augustus-gene-2.29, maker-scaffold2244-augustus-gene-2.34, maker-scaffold2244-snap-gene-3.46, maker-scaffold2251-snap-gene-0.26, maker-scaffold2258-augustus-gene-0.26, maker-scaffold226-snap-gene-2.19, maker-scaffold2264-snap-gene-0.55, maker-scaffold2286-augustus-gene-0.9, maker-scaffold2290-snap-gene-1.25,
maker-scaffold2290-snap-gene-1.27, maker-scaffold2290-snap-gene-1.29, maker-scaffold23-augustus-gene-0.37, maker-scaffold2301-augustus-gene-1.50, maker-scaffold2301-augustus-gene-1.54, maker-scaffold2301-snap-gene-1.62, maker-scaffold2301-snap-gene-1.70, maker-scaffold2301-snap-gene-2.57, maker-scaffold2318-snap-gene-1.42, maker-scaffold2325-augustus-gene-0.26, maker-scaffold2327-augustus-gene-1.33, maker-scaffold2340-augustus-gene-1.28, maker-scaffold2345-augustus-gene-3.20, maker-scaffold2360-snap-gene-0.53, maker-scaffold2364-snap-gene-0.21, maker-scaffold2369-snap-gene-0.44, maker-scaffold2372-snap-gene-3.58, maker-scaffold2374-augustus-gene-0.9, maker-scaffold2374-snap-gene-0.13, maker-scaffold2383-snap-gene-2.19, maker-scaffold2387-augustus-gene-0.22, maker-scaffold2387-snap-gene-0.26, maker-scaffold2394-snap-gene-2.11, maker-scaffold2395-augustus-gene-0.24, maker-scaffold2395-augustus-gene-1.27,
maker-scaffold2397-augustus-gene-2.39, maker-scaffold2400-augustus-gene-0.32, maker-scaffold2400-augustus-gene-1.40, maker-scaffold2404-augustus-gene-0.33, maker-scaffold2404-snap-gene-0.43, maker-scaffold242-augustus-gene-0.30, maker-scaffold2421-augustus-gene-0.29, maker-scaffold243-snap-gene-0.35, maker-scaffold2434-snap-gene-0.37, maker-scaffold2438-augustus-gene-1.35, maker-scaffold244-augustus-gene-0.53, maker-scaffold2443-augustus-gene-1.35, maker-scaffold2444-augustus-gene-1.35, maker-scaffold2449-augustus-gene-0.33, maker-scaffold2452-snap-gene-2.32, maker-scaffold2472-augustus-gene-0.27, maker-scaffold2485-snap-gene-1.17, maker-scaffold2497-snap-gene-0.61, maker-scaffold2504-augustus-gene-0.33, maker-scaffold2509-augustus-gene-0.31, maker-scaffold2509-snap-gene-1.43, maker-scaffold2511-snap-gene-0.30, maker-scaffold252-augustus-gene-0.31, maker-scaffold2522-snap-gene-1.19, maker-scaffold2525-snap-gene-0.41,
maker-scaffold254-augustus-gene-2.25, maker-scaffold2540-snap-gene-0.42, maker-scaffold2540-snap-gene-0.46, maker-scaffold2550-augustus-gene-0.41, maker-scaffold2558-augustus-gene-0.17, maker-scaffold2559-augustus-gene-0.26, maker-scaffold2559-augustus-gene-1.33, maker-scaffold256-snap-gene-0.49, maker-scaffold2565-snap-gene-0.47, maker-scaffold2566-snap-gene-1.75, maker-scaffold2571-augustus-gene-0.32, maker-scaffold2575-augustus-gene-0.23, maker-scaffold2578-snap-gene-1.34, maker-scaffold2585-augustus-gene-0.36, maker-scaffold2592-snap-gene-0.20, maker-scaffold2594-augustus-gene-0.17, maker-scaffold2594-snap-gene-0.24, maker-scaffold2595-augustus-gene-0.22, maker-scaffold2595-snap-gene-0.28, maker-scaffold2598-augustus-gene-0.23, maker-scaffold2602-augustus-gene-0.35, maker-scaffold2628-snap-gene-2.24, maker-scaffold2628-snap-gene-2.25, maker-scaffold2633-augustus-gene-0.15, maker-scaffold2636-augustus-gene-0.25,
maker-scaffold2636-augustus-gene-2.34, maker-scaffold2638-augustus-gene-1.42, maker-scaffold2654-augustus-gene-0.33, maker-scaffold2662-augustus-gene-3.13, maker-scaffold2666-augustus-gene-0.20, maker-scaffold2676-augustus-gene-0.48, maker-scaffold2688-augustus-gene-0.47, maker-scaffold2688-augustus-gene-0.51, maker-scaffold269-augustus-gene-2.63, maker-scaffold2696-snap-gene-0.28, maker-scaffold2696-snap-gene-0.29, maker-scaffold2697-augustus-gene-1.39, maker-scaffold2707-snap-gene-0.31, maker-scaffold271-augustus-gene-1.29, maker-scaffold2710-augustus-gene-0.42, maker-scaffold2710-snap-gene-0.46, maker-scaffold2718-augustus-gene-0.26, maker-scaffold2721-snap-gene-0.26, maker-scaffold2724-augustus-gene-0.48, maker-scaffold2727-snap-gene-0.36, maker-scaffold2739-snap-gene-1.31, maker-scaffold2745-augustus-gene-0.24, maker-scaffold2745-snap-gene-0.26, maker-scaffold2751-snap-gene-0.13, maker-scaffold2759-augustus-gene-0.17,
maker-scaffold2762-augustus-gene-0.33, maker-scaffold2771-augustus-gene-0.9, maker-scaffold2788-augustus-gene-1.40, maker-scaffold2790-augustus-gene-0.36, maker-scaffold2790-augustus-gene-0.38, maker-scaffold2799-snap-gene-0.27, maker-scaffold2807-augustus-gene-0.36, maker-scaffold2811-snap-gene-0.35, maker-scaffold2814-augustus-gene-1.31, maker-scaffold282-augustus-gene-1.36, maker-scaffold2822-snap-gene-0.41, maker-scaffold2837-augustus-gene-0.17, maker-scaffold2847-augustus-gene-2.32, maker-scaffold2847-snap-gene-2.45, maker-scaffold2852-snap-gene-0.24, maker-scaffold2858-snap-gene-0.16, maker-scaffold2868-augustus-gene-1.45, maker-scaffold2871-augustus-gene-1.37, maker-scaffold2871-augustus-gene-3.27, maker-scaffold2871-snap-gene-3.33, maker-scaffold288-snap-gene-0.39, maker-scaffold2894-snap-gene-1.35, maker-scaffold2897-snap-gene-0.27, maker-scaffold2897-snap-gene-1.54, maker-scaffold2905-augustus-gene-1.32,
maker-scaffold2905-snap-gene-1.51, maker-scaffold2906-snap-gene-0.44, maker-scaffold2906-snap-gene-0.45, maker-scaffold2910-snap-gene-3.35, maker-scaffold2913-augustus-gene-3.34, maker-scaffold2913-snap-gene-3.48, maker-scaffold2916-augustus-gene-0.16, maker-scaffold292-snap-gene-0.47, maker-scaffold2923-augustus-gene-1.34, maker-scaffold2926-augustus-gene-1.13, maker-scaffold2926-snap-gene-1.18, maker-scaffold2928-augustus-gene-0.20, maker-scaffold293-augustus-gene-0.49, maker-scaffold2950-snap-gene-1.54, maker-scaffold2957-augustus-gene-0.22, maker-scaffold296-snap-gene-1.45, maker-scaffold2964-snap-gene-1.48, maker-scaffold297-augustus-gene-0.35, maker-scaffold2975-snap-gene-3.44, maker-scaffold2991-snap-gene-0.40, maker-scaffold30-augustus-gene-0.27, maker-scaffold300-snap-gene-0.20, maker-scaffold3001-snap-gene-0.25, maker-scaffold3004-augustus-gene-0.44, maker-scaffold304-snap-gene-0.30,
maker-scaffold3047-snap-gene-1.16, maker-scaffold305-augustus-gene-1.27, maker-scaffold305-snap-gene-0.30, maker-scaffold3056-augustus-gene-0.25, maker-scaffold306-augustus-gene-1.42, maker-scaffold306-augustus-gene-1.45, maker-scaffold3063-augustus-gene-0.52, maker-scaffold3078-snap-gene-2.35, maker-scaffold3091-snap-gene-2.41, maker-scaffold3096-augustus-gene-1.51, maker-scaffold3096-augustus-gene-2.17, maker-scaffold3106-augustus-gene-0.55, maker-scaffold3116-snap-gene-1.56, maker-scaffold3116-snap-gene-1.58, maker-scaffold3117-snap-gene-0.38, maker-scaffold3143-snap-gene-0.28, maker-scaffold315-augustus-gene-0.33, maker-scaffold315-snap-gene-1.50, maker-scaffold315-snap-gene-1.53, maker-scaffold3152-snap-gene-0.27, maker-scaffold3159-snap-gene-2.24, maker-scaffold3167-augustus-gene-1.48, maker-scaffold317-snap-gene-0.37, maker-scaffold3196-augustus-gene-2.25, maker-scaffold3197-snap-gene-0.34,
maker-scaffold3201-augustus-gene-0.28, maker-scaffold3201-snap-gene-0.34, maker-scaffold3203-augustus-gene-0.35, maker-scaffold3203-augustus-gene-1.44, maker-scaffold3203-augustus-gene-1.48, maker-scaffold3203-augustus-gene-1.49, maker-scaffold3203-snap-gene-3.20, maker-scaffold3209-snap-gene-0.39, maker-scaffold321-augustus-gene-1.31, maker-scaffold3210-snap-gene-0.37, maker-scaffold3231-snap-gene-0.38, maker-scaffold3234-augustus-gene-0.51, maker-scaffold3250-snap-gene-1.30, maker-scaffold3258-augustus-gene-0.35, maker-scaffold3258-snap-gene-0.37, maker-scaffold326-augustus-gene-0.38, maker-scaffold326-snap-gene-1.59, maker-scaffold3266-augustus-gene-0.30, maker-scaffold3266-snap-gene-1.34, maker-scaffold3267-snap-gene-0.33, maker-scaffold3272-snap-gene-0.41, maker-scaffold3279-augustus-gene-0.18, maker-scaffold3286-augustus-gene-0.35, maker-scaffold3316-snap-gene-0.40, maker-scaffold3322-augustus-gene-0.38,
maker-scaffold3323-snap-gene-1.56, maker-scaffold3330-augustus-gene-1.33, maker-scaffold3336-augustus-gene-0.29, maker-scaffold3349-snap-gene-0.40, maker-scaffold337-snap-gene-0.37, maker-scaffold3383-augustus-gene-0.7, maker-scaffold3386-augustus-gene-0.13, maker-scaffold34-augustus-gene-1.11, maker-scaffold3400-snap-gene-3.39, maker-scaffold3412-augustus-gene-1.26, maker-scaffold3412-augustus-gene-2.35, maker-scaffold3412-snap-gene-3.39, maker-scaffold343-snap-gene-1.31, maker-scaffold3430-augustus-gene-0.32, maker-scaffold3430-augustus-gene-0.34, maker-scaffold3430-augustus-gene-0.35, maker-scaffold3435-snap-gene-1.43, maker-scaffold3441-augustus-gene-0.38, maker-scaffold3445-augustus-gene-0.11, maker-scaffold3449-snap-gene-1.42, maker-scaffold345-snap-gene-1.26, maker-scaffold3454-snap-gene-0.10, maker-scaffold3455-augustus-gene-0.33, maker-scaffold346-augustus-gene-4.12, maker-scaffold3460-augustus-gene-0.35,
maker-scaffold3482-snap-gene-0.43, maker-scaffold3511-snap-gene-0.39, maker-scaffold3512-snap-gene-1.18, maker-scaffold354-augustus-gene-0.29, maker-scaffold354-augustus-gene-1.12, maker-scaffold3544-snap-gene-0.25, maker-scaffold3548-augustus-gene-1.53, maker-scaffold3548-augustus-gene-3.39, maker-scaffold355-augustus-gene-1.15, maker-scaffold3550-augustus-gene-0.30, maker-scaffold356-snap-gene-1.43, maker-scaffold3560-snap-gene-1.36, maker-scaffold3564-augustus-gene-0.31, maker-scaffold3565-snap-gene-0.55, maker-scaffold3569-snap-gene-1.31, maker-scaffold357-augustus-gene-0.43, maker-scaffold3570-snap-gene-0.37, maker-scaffold3570-snap-gene-1.31, maker-scaffold3572-augustus-gene-0.36, maker-scaffold3575-augustus-gene-0.33, maker-scaffold3590-augustus-gene-1.31, maker-scaffold3610-snap-gene-0.23, maker-scaffold364-augustus-gene-3.31, maker-scaffold364-snap-gene-2.57, maker-scaffold3643-augustus-gene-0.29,
maker-scaffold3654-augustus-gene-1.27, maker-scaffold3654-augustus-gene-1.30, maker-scaffold3654-snap-gene-1.45, maker-scaffold3667-augustus-gene-0.13, maker-scaffold3692-snap-gene-0.58, maker-scaffold3695-augustus-gene-1.8, maker-scaffold370-snap-gene-2.45, maker-scaffold3701-augustus-gene-0.39, maker-scaffold3701-snap-gene-0.45, maker-scaffold3705-augustus-gene-3.44, maker-scaffold3705-snap-gene-0.35, maker-scaffold3706-augustus-gene-0.29, maker-scaffold3716-snap-gene-1.31, maker-scaffold372-snap-gene-1.37, maker-scaffold3724-augustus-gene-0.48, maker-scaffold3726-augustus-gene-1.24, maker-scaffold3727-snap-gene-0.44, maker-scaffold3727-snap-gene-0.49, maker-scaffold373-snap-gene-1.54, maker-scaffold3730-augustus-gene-0.42, maker-scaffold3738-augustus-gene-0.27, maker-scaffold3746-snap-gene-0.27, maker-scaffold3749-augustus-gene-0.34, maker-scaffold3749-snap-gene-0.42, maker-scaffold3751-snap-gene-0.4,
maker-scaffold3761-augustus-gene-0.38, maker-scaffold3761-augustus-gene-0.43, maker-scaffold3767-snap-gene-0.42, maker-scaffold3774-augustus-gene-1.40, maker-scaffold3795-augustus-gene-1.59, maker-scaffold3803-augustus-gene-0.29, maker-scaffold3803-snap-gene-0.34, maker-scaffold3809-augustus-gene-0.26, maker-scaffold3809-augustus-gene-1.51, maker-scaffold3811-augustus-gene-0.8, maker-scaffold383-augustus-gene-0.23, maker-scaffold3830-augustus-gene-0.37, maker-scaffold3832-snap-gene-0.19, maker-scaffold3836-snap-gene-0.6, maker-scaffold3838-augustus-gene-0.23, maker-scaffold3842-snap-gene-0.42, maker-scaffold3858-augustus-gene-1.19, maker-scaffold3861-snap-gene-0.25, maker-scaffold3866-augustus-gene-0.42, maker-scaffold3868-augustus-gene-0.28, maker-scaffold3890-snap-gene-0.24, maker-scaffold3905-augustus-gene-0.16, maker-scaffold3908-augustus-gene-0.34, maker-scaffold3908-augustus-gene-1.33, maker-scaffold3909-snap-gene-0.41,
maker-scaffold3913-augustus-gene-0.11, maker-scaffold3914-augustus-gene-0.19, maker-scaffold3919-augustus-gene-0.19, maker-scaffold3919-augustus-gene-0.20, maker-scaffold3919-augustus-gene-0.23, maker-scaffold3921-snap-gene-0.26, maker-scaffold3924-snap-gene-0.12, maker-scaffold3941-snap-gene-0.33, maker-scaffold3949-snap-gene-0.28, maker-scaffold3965-snap-gene-0.23, maker-scaffold398-snap-gene-0.47, maker-scaffold3981-augustus-gene-0.2, maker-scaffold3992-snap-gene-0.45, maker-scaffold4004-snap-gene-0.13, maker-scaffold4027-snap-gene-0.37, maker-scaffold4032-augustus-gene-0.17, maker-scaffold4037-augustus-gene-1.36, maker-scaffold4037-snap-gene-1.42, maker-scaffold404-augustus-gene-4.33, maker-scaffold404-augustus-gene-6.25, maker-scaffold404-snap-gene-5.51, maker-scaffold405-snap-gene-0.31, maker-scaffold4056-snap-gene-0.17, maker-scaffold4056-snap-gene-0.20, maker-scaffold4056-snap-gene-1.42,
maker-scaffold4058-augustus-gene-0.27, maker-scaffold4070-augustus-gene-0.17, maker-scaffold4083-augustus-gene-0.22, maker-scaffold4084-snap-gene-0.11, maker-scaffold4100-augustus-gene-0.24, maker-scaffold4106-augustus-gene-1.43, maker-scaffold4107-snap-gene-0.31, maker-scaffold4112-augustus-gene-0.19, maker-scaffold4122-snap-gene-0.40, maker-scaffold4139-augustus-gene-0.30, maker-scaffold414-augustus-gene-1.24, maker-scaffold4145-augustus-gene-1.20, maker-scaffold4165-augustus-gene-0.25, maker-scaffold4165-snap-gene-1.21, maker-scaffold4184-augustus-gene-0.36, maker-scaffold4194-augustus-gene-0.28, maker-scaffold4194-snap-gene-2.39, maker-scaffold4198-snap-gene-0.10, maker-scaffold4206-snap-gene-0.8, maker-scaffold4207-snap-gene-0.25, maker-scaffold4216-snap-gene-1.38, maker-scaffold4222-augustus-gene-0.40, maker-scaffold4230-augustus-gene-0.24, maker-scaffold4249-snap-gene-2.22, maker-scaffold425-augustus-gene-0.34,
maker-scaffold4253-augustus-gene-0.36, maker-scaffold4295-snap-gene-0.35, maker-scaffold430-augustus-gene-0.40, maker-scaffold430-snap-gene-0.47, maker-scaffold4313-augustus-gene-0.9, maker-scaffold4314-augustus-gene-2.29, maker-scaffold4316-snap-gene-1.53, maker-scaffold4320-augustus-gene-0.31, maker-scaffold4337-snap-gene-0.42, maker-scaffold4342-augustus-gene-0.32, maker-scaffold4343-augustus-gene-0.12, maker-scaffold4349-augustus-gene-2.42, maker-scaffold435-augustus-gene-1.45, maker-scaffold435-snap-gene-1.54, maker-scaffold4359-augustus-gene-0.25, maker-scaffold4369-augustus-gene-1.21, maker-scaffold4380-augustus-gene-0.31, maker-scaffold4382-augustus-gene-0.33, maker-scaffold441-snap-gene-1.37, maker-scaffold4431-augustus-gene-2.28, maker-scaffold4431-snap-gene-1.42, maker-scaffold4431-snap-gene-2.31, maker-scaffold4438-snap-gene-1.10, maker-scaffold444-snap-gene-1.43, maker-scaffold4451-augustus-gene-2.56,
maker-scaffold446-augustus-gene-0.32, maker-scaffold4472-snap-gene-0.36, maker-scaffold4476-augustus-gene-0.34, maker-scaffold4486-snap-gene-0.31, maker-scaffold4490-augustus-gene-0.44, maker-scaffold4490-snap-gene-0.49, maker-scaffold4494-snap-gene-0.15, maker-scaffold450-snap-gene-1.24, maker-scaffold4500-snap-gene-0.45, maker-scaffold4500-snap-gene-0.48, maker-scaffold4509-snap-gene-0.37, maker-scaffold451-augustus-gene-0.34, maker-scaffold4515-augustus-gene-0.30, maker-scaffold4519-augustus-gene-1.38, maker-scaffold4519-snap-gene-1.42, maker-scaffold4524-snap-gene-1.31, maker-scaffold4527-augustus-gene-0.26, maker-scaffold4546-augustus-gene-0.33, maker-scaffold4546-snap-gene-0.47, maker-scaffold456-augustus-gene-0.39, maker-scaffold457-augustus-gene-0.28, maker-scaffold4585-augustus-gene-1.32, maker-scaffold4589-snap-gene-0.38, maker-scaffold4590-augustus-gene-0.31, maker-scaffold4598-snap-gene-0.13,
maker-scaffold4598-snap-gene-0.15, maker-scaffold460-snap-gene-1.44, maker-scaffold4603-snap-gene-0.34, maker-scaffold4604-augustus-gene-1.25, maker-scaffold461-snap-gene-3.32, maker-scaffold4610-snap-gene-0.53, maker-scaffold4617-augustus-gene-0.13, maker-scaffold462-augustus-gene-2.33, maker-scaffold462-augustus-gene-3.40, maker-scaffold4621-augustus-gene-0.31, maker-scaffold4627-augustus-gene-0.32, maker-scaffold4636-snap-gene-0.29, maker-scaffold4637-augustus-gene-1.25, maker-scaffold4651-snap-gene-0.24, maker-scaffold466-snap-gene-1.38, maker-scaffold4663-snap-gene-2.31, maker-scaffold4663-snap-gene-2.33, maker-scaffold467-augustus-gene-0.42, maker-scaffold4674-snap-gene-0.41, maker-scaffold468-augustus-gene-1.22, maker-scaffold4687-snap-gene-1.48, maker-scaffold4687-snap-gene-1.56, maker-scaffold4690-augustus-gene-0.34, maker-scaffold4700-snap-gene-0.14, maker-scaffold4701-snap-gene-0.34,
maker-scaffold4703-snap-gene-1.65, maker-scaffold4722-augustus-gene-0.27, maker-scaffold4723-snap-gene-1.51, maker-scaffold4730-augustus-gene-0.28, maker-scaffold4737-snap-gene-0.29, maker-scaffold474-augustus-gene-0.30, maker-scaffold474-augustus-gene-0.37, maker-scaffold474-augustus-gene-0.38, maker-scaffold4749-snap-gene-0.46, maker-scaffold477-snap-gene-0.7, maker-scaffold4779-snap-gene-0.40, maker-scaffold4793-augustus-gene-0.17, maker-scaffold4793-augustus-gene-0.18, maker-scaffold4793-augustus-gene-0.20, maker-scaffold4795-snap-gene-1.47, maker-scaffold48-augustus-gene-0.27, maker-scaffold48-augustus-gene-0.32, maker-scaffold48-augustus-gene-4.18, maker-scaffold4802-snap-gene-2.22, maker-scaffold4805-augustus-gene-0.42, maker-scaffold4814-snap-gene-1.22, maker-scaffold4833-augustus-gene-0.18, maker-scaffold4873-snap-gene-0.28, maker-scaffold4884-augustus-gene-0.26, maker-scaffold489-augustus-gene-1.53,
maker-scaffold489-snap-gene-1.60, maker-scaffold489-snap-gene-1.62, maker-scaffold4895-snap-gene-0.39, maker-scaffold4897-augustus-gene-0.22, maker-scaffold4897-snap-gene-0.26, maker-scaffold4910-snap-gene-0.49, maker-scaffold4926-snap-gene-0.33, maker-scaffold493-snap-gene-1.43, maker-scaffold4939-snap-gene-0.7, maker-scaffold4944-snap-gene-0.30, maker-scaffold4944-snap-gene-0.31, maker-scaffold4952-augustus-gene-0.35, maker-scaffold4952-augustus-gene-0.40, maker-scaffold4954-snap-gene-0.5, maker-scaffold4967-snap-gene-0.24, maker-scaffold4967-snap-gene-1.26, maker-scaffold498-snap-gene-0.36, maker-scaffold4987-snap-gene-0.35, maker-scaffold5030-snap-gene-0.36, maker-scaffold5030-snap-gene-0.41, maker-scaffold504-snap-gene-2.48, maker-scaffold504-snap-gene-2.57, maker-scaffold5040-augustus-gene-0.28, maker-scaffold5054-snap-gene-0.26, maker-scaffold5056-snap-gene-0.21,
maker-scaffold5062-augustus-gene-1.20, maker-scaffold5067-snap-gene-0.29, maker-scaffold5067-snap-gene-0.30, maker-scaffold5079-augustus-gene-0.22, maker-scaffold5081-snap-gene-0.46, maker-scaffold510-snap-gene-0.21, maker-scaffold5128-snap-gene-0.33, maker-scaffold5134-snap-gene-0.27, maker-scaffold5146-augustus-gene-0.13, maker-scaffold5150-snap-gene-0.19, maker-scaffold5154-augustus-gene-0.31, maker-scaffold5159-snap-gene-0.44, maker-scaffold5160-augustus-gene-0.38, maker-scaffold5161-snap-gene-0.20, maker-scaffold5165-augustus-gene-0.18, maker-scaffold5165-snap-gene-0.22, maker-scaffold5193-snap-gene-0.45, maker-scaffold5201-augustus-gene-0.18, maker-scaffold5202-augustus-gene-0.40, maker-scaffold5207-snap-gene-0.32, maker-scaffold5214-snap-gene-1.49, maker-scaffold5224-augustus-gene-0.24, maker-scaffold5242-augustus-gene-0.27, maker-scaffold5246-snap-gene-1.5, maker-scaffold525-augustus-gene-1.32,
maker-scaffold5257-snap-gene-0.33, maker-scaffold5272-augustus-gene-0.20, maker-scaffold53-augustus-gene-0.27, maker-scaffold53-snap-gene-0.31, maker-scaffold5311-augustus-gene-1.26, maker-scaffold5311-snap-gene-1.33, maker-scaffold5315-augustus-gene-1.24, maker-scaffold5315-snap-gene-1.28, maker-scaffold5322-snap-gene-0.36, maker-scaffold5326-snap-gene-0.18, maker-scaffold5332-snap-gene-0.30, maker-scaffold5339-snap-gene-0.45, maker-scaffold5348-snap-gene-0.32, maker-scaffold5350-augustus-gene-1.53, maker-scaffold5353-augustus-gene-1.22, maker-scaffold5357-augustus-gene-0.38, maker-scaffold5360-snap-gene-0.16, maker-scaffold5368-augustus-gene-1.26, maker-scaffold5372-augustus-gene-0.25, maker-scaffold5373-augustus-gene-1.36, maker-scaffold5376-augustus-gene-1.21, maker-scaffold5382-snap-gene-0.35, maker-scaffold5404-snap-gene-0.39, maker-scaffold5410-augustus-gene-0.20, maker-scaffold5411-snap-gene-0.27,
maker-scaffold5421-augustus-gene-0.42, maker-scaffold5421-snap-gene-0.54, maker-scaffold5426-augustus-gene-0.24, maker-scaffold5435-augustus-gene-0.30, maker-scaffold5440-augustus-gene-0.25, maker-scaffold5440-snap-gene-0.32, maker-scaffold5454-snap-gene-0.7, maker-scaffold5457-augustus-gene-0.30, maker-scaffold5457-snap-gene-0.41, maker-scaffold546-augustus-gene-0.38, maker-scaffold5477-augustus-gene-0.30, maker-scaffold548-snap-gene-0.37, maker-scaffold5482-augustus-gene-0.31, maker-scaffold5482-snap-gene-0.44, maker-scaffold5482-snap-gene-1.62, maker-scaffold5499-snap-gene-0.36, maker-scaffold5499-snap-gene-0.37, maker-scaffold55-snap-gene-2.32, maker-scaffold5501-augustus-gene-0.10, maker-scaffold5503-augustus-gene-0.12, maker-scaffold5505-snap-gene-0.31, maker-scaffold5506-augustus-gene-0.37, maker-scaffold552-augustus-gene-0.38, maker-scaffold5522-snap-gene-0.35, maker-scaffold5524-snap-gene-2.11,
maker-scaffold5530-snap-gene-0.36, maker-scaffold5533-snap-gene-0.13, maker-scaffold5534-snap-gene-0.42, maker-scaffold554-augustus-gene-0.26, maker-scaffold554-augustus-gene-0.28, maker-scaffold555-augustus-gene-2.18, maker-scaffold5555-snap-gene-0.12, maker-scaffold5567-augustus-gene-1.50, maker-scaffold5567-snap-gene-1.58, maker-scaffold5574-augustus-gene-0.17, maker-scaffold558-snap-gene-0.24, maker-scaffold560-augustus-gene-0.27, maker-scaffold5601-augustus-gene-2.36, maker-scaffold5601-snap-gene-1.38, maker-scaffold5606-augustus-gene-1.16, maker-scaffold5609-snap-gene-1.42, maker-scaffold561-snap-gene-1.57, maker-scaffold5617-augustus-gene-1.52, maker-scaffold5629-snap-gene-0.11, maker-scaffold5643-augustus-gene-0.25, maker-scaffold5643-augustus-gene-1.27, maker-scaffold5643-snap-gene-0.26, maker-scaffold5652-augustus-gene-0.16, maker-scaffold5655-snap-gene-0.42, maker-scaffold566-augustus-gene-0.26

Regulon: maker-scaffold2244-snap-gene-2.42 targets
